Pathway: Cationic antimicrobial peptide (CAMP) resistance - Streptomyces avermitilis
KEGG pathway sma01503
Organism: Streptomyces avermitilis (Prokaryotes > Bacteria > Actinomycetota > Streptomyces)
The steps and any description are KEGG's general ones. This genome's genes are matched to them by orthology.
Class: Human Diseases > Drug resistance: antimicrobial

[Genes]
  SAVERM_5861: hypothetical protein [K01448; EC 3.5.1.28]
  ppiA (SAVERM_4329): putative peptidyl-prolyl cis-trans isomerase [K03767; EC 5.2.1.8]
